Phosphotransferase system (PTS) - Fervidibacillus albus
KEGG pathway faf02060
Organism: Fervidibacillus albus (Prokaryotes > Bacteria > Bacilli > Fervidibacillus)
Genes are placed on KEGG's reference pathway by orthology. The organism may not use every step.
Only part of this genome's gene assignments is listed here.
Class: Environmental Information Processing > Membrane transport

The phosphoenolpyruvate (PEP)-dependent phosphotransferase system (PTS) is a major mechanism used by bacteria for uptake of carbohydrates, particularly hexoses, hexitols, and disaccharides, where the source of energy is from PEP. The PTS consists of two general components, enzyme I (EI) and histidine phosphocarrier protein (HPr), and of membrane-bound sugar specific permeases (enzymes II). Each enzyme II (EII) complex consists of one or two hydrophobic integral membrane domains (domains C and D) and two hydrophilic domains (domains A and B). EII complexes may exist as distinct proteins or as a single multidomain protein. The PTS catalyzes the uptake of carbohydrates and their conversion into their respective phosphoesters during transport. There are four successive phosphoryl transfers in the PTS. Initial autophosphorylation of EI, using PEP as a substrate, is followed by transfer of the phosphoryl group from EI to HPr. EIIA catalyzes the self-phosphoryl transfer from HPr after which the phosphoryl group is transferred to histidine or cysteine residues of EIIB. The sugar is transported through the membrane-bound EIIC and is phosphorylated by the appropriate sugar-specific EIIB.

Interactions and regulation (reference wiring, genes placed by orthology):
- Key: -> activation, -| inhibition, => induced expression, =| repressed expression, --- binding, -+- dissociation, ..> indirect effect, -/- lost interaction, ... state change.
- ptsP -> OE104_07465 [ptsH] (phosphorylation)
- OE104_07465 [ptsH] -> OE104_00990 [crr]/OE104_14830 [crr]; nagE; OE104_09715 [bglF]; the complex of celB + OE104_01920 [celA] + OE104_01910 [celC]; OE104_10160 [mtlA]; the complex of OE104_11035 [manY] + OE104_11015 [manXa]; the complex of OE104_10885 [gatB]/OE104_12100 [gatB]/OE104_12465 [gatB] + OE104_10880 [gatC]/OE104_12095 [gatC]/OE104_12455 [gatC] + OE104_10890 [gatA]/OE104_12105 [gatA]/OE104_12460 [gatA]; the complex of OE104_14685 [ulaA] + OE104_14690 [ulaB]; OE104_11030 [dgaD]; ptsG; OE104_09780 [manP] (phosphorylation)
- OE104_00990 [crr]/OE104_14830 [crr] is linked to D-Glucose 6-phosphate (relation type not given)
- The complex of OE104_11035 [manY] + OE104_11015 [manXa] is linked to D-Mannose 6-phosphate (relation type not given)
- ptsG is linked to D-Glucose 6-phosphate (relation type not given)
- nagE is linked to N-Acetyl-D-glucosamine 6-phosphate (relation type not given)
- OE104_00990 [crr]/OE104_14830 [crr] is linked to Maltose 6'-phosphate/D-Glucose 6-phosphate (relation type not given)
- OE104_09715 [bglF] is linked to Arbutin 6-phosphate/Salicin 6-phosphate (relation type not given)
- OE104_00990 [crr]/OE104_14830 [crr] is linked to Arbutin 6-phosphate/Salicin 6-phosphate/6-Phospho-beta-D-glucosyl-(1,4)-D-glucose (relation type not given)
- OE104_00990 [crr]/OE104_14830 [crr] is linked to N-Acetylmuramic acid 6-phosphate (relation type not given)
- OE104_00990 [crr]/OE104_14830 [crr] is linked to alpha,alpha'-Trehalose 6-phosphate (relation type not given)
- OE104_11030 [dgaD] is linked to D-Glucosaminate-6-phosphate (relation type not given)
- The complex of OE104_10885 [gatB]/OE104_12100 [gatB]/OE104_12465 [gatB] + OE104_10880 [gatC]/OE104_12095 [gatC]/OE104_12455 [gatC] + OE104_10890 [gatA]/OE104_12105 [gatA]/OE104_12460 [gatA] is linked to Galactitol 1-phosphate (relation type not given)
- OE104_09780 [manP] -> D-Mannose 6-phosphate (phosphorylation)
- OE104_10160 [mtlA] is linked to D-Mannitol 1-phosphate (relation type not given)
- The complex of OE104_14685 [ulaA] + OE104_14690 [ulaB] is linked to L-Ascorbate 6-phosphate (relation type not given)
- The complex of celB + OE104_01920 [celA] + OE104_01910 [celC] is linked to N,N'-Diacetylchitobiose 6'-phosphate/6-Phospho-beta-D-glucosyl-(1,4)-D-glucose (relation type not given)
- OE104_07465 [ptsH] -> OE104_00400 [fruA] (phosphorylation)
- D-Glucose is linked to OE104_00990 [crr]/OE104_14830 [crr] (relation type not given)
- D-Mannose is linked to the complex of OE104_11035 [manY] + OE104_11015 [manXa] (relation type not given)
- N-Acetyl-D-glucosamine is linked to nagE (relation type not given)
- Maltose/D-Glucose is linked to OE104_00990 [crr]/OE104_14830 [crr] (relation type not given)
- D-Glucose/D-Glucoside is linked to ptsG (relation type not given)
- Arbutin/Salicin is linked to OE104_09715 [bglF] (relation type not given)
- Arbutin/Salicin/Cellobiose is linked to OE104_00990 [crr]/OE104_14830 [crr] (relation type not given)
- alpha,alpha-Trehalose is linked to OE104_00990 [crr]/OE104_14830 [crr] (relation type not given)
- N-Acetylmuramate is linked to OE104_00990 [crr]/OE104_14830 [crr] (relation type not given)
- Galactitol is linked to the complex of OE104_10885 [gatB]/OE104_12100 [gatB]/OE104_12465 [gatB] + OE104_10880 [gatC]/OE104_12095 [gatC]/OE104_12455 [gatC] + OE104_10890 [gatA]/OE104_12105 [gatA]/OE104_12460 [gatA] (relation type not given)
- 2-Amino-2-deoxy-D-gluconate is linked to OE104_11030 [dgaD] (relation type not given)
- Mannitol is linked to OE104_10160 [mtlA] (relation type not given)
- D-Mannose -> OE104_09780 [manP] (phosphorylation)
- Ascorbate is linked to the complex of OE104_14685 [ulaA] + OE104_14690 [ulaB] (relation type not given)
- Cellobiose/Chitobiose is linked to the complex of celB + OE104_01920 [celA] + OE104_01910 [celC] (relation type not given)

Genes:
- OE104_09715: beta-glucoside-specific PTS transporter subunit IIABC [K02757; EC 2.7.1.-]
- OE104_01910: PTS lactose/cellobiose transporter subunit IIA [K02759; EC 2.7.1.196, 2.7.1.205]
- OE104_01920: PTS cellobiose transporter subunit IIB [K02760; EC 2.7.1.196, 2.7.1.205]
- celB (OE104_01930): PTS cellobiose transporter subunit IIC [K02761]
- OE104_00400: fructose-specific PTS transporter subunit EIIC [K02770; EC 2.7.1.202]
- OE104_10890: PTS sugar transporter subunit IIA [K02773; EC 2.7.1.200]
- OE104_12105: PTS sugar transporter subunit IIA [K02773; EC 2.7.1.200]
- OE104_12460: PTS sugar transporter subunit IIA [K02773; EC 2.7.1.200]
- OE104_10885: PTS sugar transporter subunit IIB [K02774; EC 2.7.1.200]
- OE104_12100: PTS sugar transporter subunit IIB [K02774; EC 2.7.1.200]
- OE104_12465: PTS sugar transporter subunit IIB [K02774; EC 2.7.1.200]
- OE104_10880: PTS galactitol transporter subunit IIC [K02775]
- OE104_12095: PTS galactitol transporter subunit IIC [K02775]
- OE104_12455: PTS galactitol transporter subunit IIC [K02775]
- OE104_00990: PTS glucose transporter subunit IIA [K02777; EC 2.7.1.-]
- OE104_14830: PTS glucose transporter subunit IIA [K02777; EC 2.7.1.-]
- OE104_07465: phosphocarrier protein HPr [K02784]
- OE104_11015: PTS sugar transporter subunit IIA [K02793; EC 2.7.1.191]
- OE104_11035: PTS sugar transporter subunit IIC [K02795]
- OE104_10160: PTS mannitol transporter subunit IICB [K02800; EC 2.7.1.197]
- nagE (OE104_14820): N-acetylglucosamine-specific PTS transporter subunit IIBC [K02804; EC 2.7.1.193]
- OE104_14690: PTS sugar transporter subunit IIB [K02822; EC 2.7.1.194]
- OE104_14685: PTS ascorbate transporter subunit IIC [K03475]
- ptsP (OE104_07460): phosphoenolpyruvate--protein phosphotransferase [K08483; EC 2.7.3.9]
- OE104_11030: PTS system mannose/fructose/sorbose family transporter subunit IID [K17467]
- ptsG (OE104_09760): glucose-specific PTS transporter subunit IIBC [K20118; EC 2.7.1.199]
- ptsG (OE104_11555): glucose-specific PTS transporter subunit IIBC [K20118; EC 2.7.1.199]
- OE104_09780: PTS fructose transporter subunit IIABC [K25814; EC 2.7.1.191]
